Organism: Spirometra erinaceieuropaei. Proteins placed by automatic annotation (unreviewed entries).

Member: triose-phosphate isomerase (EC 5.3.1.1). Genes: K7X7M3
  D-glyceraldehyde 3-phosphate = dihydroxyacetone phosphate [RHEA:18585]

Pathway: gluconeogenesis (carbohydrate biosynthesis) in Spirometra erinaceieuropaei.
